WDR62
Organism: Homo sapiens
Evidence: text mining, prediction, high-throughput screens or automatic expansion of pathway diagrams; not curated as such by hand
Identifier: O43379
Protein name: WD repeat-containing protein 62

Text-mined or predicted regulation:
1. Transcription factors without a cited paper, each regulates transcription of WDR62: CTCF [ENCODE-proximal, PAZAR, DoRothEA confidence D]; EGR1, FOS, GATA2, HNF4A [PAZAR, DoRothEA confidence D]; MAX, NFYB, USF1, USF2 [ENCODE-proximal]